Pyridoxal 5'-phosphate salvage in Trichoderma longibrachiatum ATCC 18648

Class: Cofactor metabolism. Proteins placed by automatic annotation (unreviewed entries).

Other members. Genes: M440DRAFT_1428264 (A0A2T4CGF2)
